Tetrahydrofolylpolyglutamate biosynthesis in Strongyloides ratti

Class: Cofactor biosynthesis. Proteins placed by automatic annotation (unreviewed entries).

Member: tetrahydrofolate synthase (EC 6.3.2.17). Genes: SRAE_2000426300 (A0A090LPY8)
  (6S)-5,6,7,8-tetrahydrofolyl-(gamma-L-Glu)(n) + L-glutamate + ATP = (6S)-5,6,7,8-tetrahydrofolyl-(gamma-L-Glu)(n+1) + ADP + phosphate + H(+) [RHEA:10580]
